# Photosynthesis > photophosphorylation > photosystem II > PS-II complex > component PsbTn

Organism: Miscanthus sinensis
Source: MapMan bin assignment (PLAZA 5.0)

Genes assigned to this bin (2):
- Misin07G383800
- Misin08G179600

Identifier: 1.1.1.2.10
Parent bin: Photosynthesis > photophosphorylation > photosystem II > PS-II complex
